A KEGG organism pathway
Organism: Collimonas fungivorans (Prokaryotes > Bacteria > Betaproteobacteria > Collimonas)
The steps and any description are KEGG's general ones. This genome's genes are matched to them by orthology.

## Reaction sequence 1
1) L-Glutamate => gamma-L-Glutamyl-L-cysteine. ATP + L-Glutamate + L-Cysteine <=> ADP + Orthophosphate + gamma-L-Glutamyl-L-cysteine (R00894, EC 6.3.2.2). Catalysed by glutamate---cysteine ligase: gshA (CFU_0910), gshA2 (CFU_4158); glutamate---cysteine ligase / carboxylate-amine ligase: CFU_1030.
2) gamma-L-Glutamyl-L-cysteine => Glutathione. ATP + gamma-L-Glutamyl-L-cysteine + Glycine <=> ADP + Orthophosphate + Glutathione (R00497, EC 6.3.2.3). Catalysed by glutathione synthase: gshB (CFU_4157).

## Further reactions
5-Oxoproline => L-Glutamate. ATP + 5-Oxoproline + 2 H2O <=> ADP + Orthophosphate + L-Glutamate (R00251, EC 3.5.2.9). Catalysed by 5-oxoprolinase (ATP-hydrolysing) subunit A: ybgL (CFU_4182); 5-oxoprolinase (ATP-hydrolysing) subunit B: ybgJ (CFU_4180); 5-oxoprolinase (ATP-hydrolysing) subunit C: dUR1 (CFU_4181).
NADPH + Glutathione disulfide => NADP+ + Glutathione. 2 Glutathione + NADP+ <=> Glutathione disulfide + NADPH + H+ (R00115, EC 1.8.1.7). Catalysed by glutathione reductase (NADPH): gor (CFU_2276).
Glutathione => Glutathione disulfide. Hydrogen peroxide + 2 Glutathione <=> Glutathione disulfide + 2 H2O (R00274, EC 1.11.1.9). Catalysed by glutathione peroxidase: bsaA (CFU_0753).
Glutathione => Cys-Gly + L-Glutamate. Glutathione + H2O <=> Cys-Gly + L-Glutamate (R00494, EC 3.4.19.13). Catalysed by gamma-glutamyltranspeptidase / glutathione hydrolase: ggt (CFU_0348), ggtA (CFU_1727), ggt2 (CFU_2169), ggt3 (CFU_3805).
Cys-Gly => Glycine + L-Cysteine. Cys-Gly + H2O <=> L-Cysteine + Glycine (R00899, EC 3.4.11.1, 3.4.11.2). Catalysed by leucyl aminopeptidase: pepA (CFU_3520); aminopeptidase N: pepN (CFU_1059).
Glutathione + L-Amino acid => (5-L-Glutamyl)-L-amino acid + Cys-Gly. Glutathione + L-Amino acid <=> Cys-Gly + (5-L-Glutamyl)-L-amino acid (R01262, EC 2.3.2.2). Catalysed by gamma-glutamyltranspeptidase / glutathione hydrolase: ggt, ggtA, ggt2, ggt3.
RX + Glutathione => R-S-Glutathione. RX + Glutathione <=> Halide + R-S-Glutathione (R03522, EC 2.5.1.18). Catalysed by glutathione S-transferase: gst (CFU_0016), gst9 (CFU_0141), gst3 (CFU_0147), gst2 (CFU_0308), gstA (CFU_0495), CFU_1417, gst4 (CFU_2131), gst8 (CFU_2353), gstA1 (CFU_2832), CFU_3830, CFU_4023, CFU_4193.
R-S-Glutathione => R-S-Cysteinylglycine + L-Glutamate. R-S-Glutathione + H2O <=> R-S-Cysteinylglycine + L-Glutamate (R03916, EC 2.3.2.2). Catalysed by gamma-glutamyltranspeptidase / glutathione hydrolase: ggt, ggtA, ggt2, ggt3.
R-S-Cysteinylglycine => S-Substituted L-cysteine + Glycine. R-S-Cysteinylglycine + H2O <=> S-Substituted L-cysteine + Glycine (R04951, EC 3.4.11.1, 3.4.11.2). Catalysed by leucyl aminopeptidase: pepA; aminopeptidase N: pepN.
Glutathione <=> Cys-Gly + 5-Oxoproline (R11861, EC 4.3.2.7). Catalysed by glutathione-specific gamma-glutamylcyclotransferase: CFU_1271.
Glutathione => Glutathione disulfide. 2 Glutathione + ROOH <=> Glutathione disulfide + H2O + ROH (R12578, EC 1.11.1.27). Catalysed by glutaredoxin/glutathione-dependent peroxiredoxin: CFU_3935.
NADP+ => NADPH. Isocitrate + NADP+ <=> 2-Oxoglutarate + CO2 + NADPH + H+ (R00267, EC 1.1.1.42). Catalysed by isocitrate dehydrogenase: icdA (CFU_3268).
NADP+ => NADPH. 6-Phospho-D-gluconate + NADP+ <=> D-Ribulose 5-phosphate + CO2 + NADPH + H+ (R01528, EC 1.1.1.44). Catalysed by 6-phosphogluconate dehydrogenase: gnd2 (CFU_1722).
NADP+ => NADPH. beta-D-Glucose 6-phosphate + NADP+ <=> D-Glucono-1,5-lactone 6-phosphate + NADPH + H+ (R02736, EC 1.1.1.363, 1.1.1.49). Catalysed by glucose-6-phosphate 1-dehydrogenase: zwf (CFU_1445), zwf2 (CFU_1452).

## Compounds on the reference map, across all species
NADPH; NADP+; Acetyl-CoA; L-Glutamate; Glycine; Glutathione; Ascorbate; L-Ornithine; L-Cysteine; Glutathione disulfide; Putrescine; L-Amino acid; Spermidine; gamma-L-Glutamyl-L-cysteine; Spermine; RX; Cys-Gly; Cadaverine; 5-Oxoproline; Trypanothione; R-S-Glutathione; Trypanothione disulfide; Bis-gamma-glutamylcystine; (5-L-Glutamyl)-L-amino acid; Dehydroascorbate; S-Substituted L-cysteine; S-Substituted N-acetyl-L-cysteine; R-S-Cysteinylglycine; Glutathionylspermidine; Glutathionylspermine; Bis(glutathionyl)spermine; Bis(glutathionyl)spermine disulfide; Aminopropylcadaverine; Glutathionylaminopropylcadaverine; Homotrypanothione; Homotrypanothione disulfide; Tryparedoxin; Tryparedoxin disulfide

The pathway described above: Glutathione metabolism - Collimonas fungivorans
KEGG pathway cfu00480
Class: Metabolism > Metabolism of other amino acids

## Modules complete in this genome
Glutathione biosynthesis, glutamate => glutathione (M00118)

## Related pathways
Arginine biosynthesis; Alanine, aspartate and glutamate metabolism; Cysteine and methionine metabolism; Taurine and hypotaurine metabolism; Cyanoamino acid metabolism
